Peptidyl-diphthamide biosynthesis in Beauveria brongniartii RCEF 3172

Class: Protein modification. Proteins placed by automatic annotation (unreviewed entries).

Member: 2-(3-amino-3-carboxypropyl)histidine synthase (EC 2.5.1.108). Genes: BBO_00291 (A0A162M8G1)
  L-histidyl-[translation elongation factor 2] + S-adenosyl-L-methionine = 2-[(3S)-amino-3-carboxypropyl]-L-histidyl-[translation elongation factor 2] + S-methyl-5'-thioadenosine + H(+) [RHEA:36783]
Member: diphthine methyl ester synthase (EC 2.1.1.314). Genes: BBO_05907 (A0A167C759)
  2-[(3S)-amino-3-carboxypropyl]-L-histidyl-[translation elongation factor 2] + 4 S-adenosyl-L-methionine = diphthine methyl ester-[translation elongation factor 2] + 4 S-adenosyl-L-homocysteine + 3 H(+) [RHEA:42652]
Member. Genes: BBO_01270 (A0A167K7H9)
  [3Fe-4S](1+)-[protein] + Fe(2+)-[Dph3] = [3Fe-4S](0)-[protein] + Fe(3+)-[Dph3] [RHEA:71235]
  2 [3Fe-4S](0)-[protein] + 2 Fe(2+)-[Dph3] + NADH = 2 [4Fe-4S](1+)-[protein] + 2 [Dph3] + NAD(+) + H(+) [RHEA:71239]
Other members. Genes: BBO_07749 (A0A166YYL4), BBO_06667 (A0A169YG54)
